Lipoprotein biosynthesis (signal peptide cleavage) in Oxalicibacterium faecigallinarum

Class: Protein modification. Proteins placed by automatic annotation (unreviewed entries).

Other members. Genes: lspA (GCM10008066_13210, A0A8J3ASX9)
